Protein homeostasis > proteolysis > metallopeptidase activities > carboxypeptidase activities > M14-class carboxypeptidase
Oryza sativa ssp. japonica, MapMan bin assignment (PLAZA 5.0)

Identifier: 19.4.5.7.1
Parent bin: Protein homeostasis > proteolysis > metallopeptidase activities > carboxypeptidase activities

Genes assigned to this bin (1):
- LOC4328102 (uncharacterized LOC4328102)
